Organism: Mus musculus (translated from human by orthology)

Regulation collected from pathway and interaction resources:
1. Bckdk (Branched-chain alpha-ketoacid dehydrogenase kinase) acts on [this gene product] [HPRD, PhosphoPoint, SPIKE; PMID 12023963, 16189514]
2. Chuk inhibits [this gene product] [HPRD, PhosphoSite, REACH, RLIMS-P, SIGNOR, iPTMnet, phosphoELM; PMID 22547678]
3. Irak1 (Interleukin-1 receptor-associated kinase 1) acts on [this gene product] [HPRD, InnateDB, PhosphoPoint; PMID 16052631]
4. Map3k4 (Mitogen-activated protein kinase kinase kinase 4) acts on [this gene product] [HPRD, PhosphoPoint; PMID 16157600]
5. Rps6kb1 (Ribosomal protein S6 kinase beta-1) acts on [this gene product] [BioGRID, HPRD, InnateDB, NetPath, PhosphoPoint; PMID 12801526]
6. Tp53 (Cellular tumor antigen p53) activates [this gene product] [SPIKE; PMID 12788948]
7. Signalling regulators without a cited paper, each activates [this gene product]: Nfkb1, Nfkb2, Rela, Tp63 [Wang]
8. Phosphorylation at Ser426 by Chuk [SIGNOR; PMID 22547678]; Chuk [HPRD, PhosphoSite, REACH, RLIMS-P, SIGNOR, phosphoELM; PMID 22547678]
9. Binding partners, no direction known: A3KG93 [HuRI, IntAct; PMID 23455924, 32296183]; Atosb [HuRI, IntAct; PMID 21516116, 29892012, 32296183]; Bahd1 [HuRI, IntAct; PMID 25416956, 32296183]; Banp [HINT, HuRI, IntAct; PMID 26871637, 32296183]; Bysl [HuRI, InnateDB, IntAct; PMID 25416956, 21516116, 32296183]; Cchcr1 [HPRD, SPIKE; PMID 12023963, 16713569]; Dtx3 [HuRI, IntAct; PMID 22493164, 32296183]; Hgs [HINT, HuRI, IntAct; PMID 26871637, 32296183]; Isyna1 [HINT, IntAct; PMID 25910212, 25416956]; Krt31 [HuRI, IntAct; PMID 25416956, 32296183]; Krt33a [HuRI, IntAct; PMID 25416956, 32296183]; Krt33b [HuRI, IntAct; PMID 25416956, 32296183]; Krt34 [HuRI, IntAct; PMID 25416956, 32296183]; Krt40 [HINT, HuRI, IntAct; PMID 33961781, 25416956, 32296183]; Ncf1 [BioGRID, HINT, HPRD, HuRI, InnateDB, IntAct, Lit-BM-17; PMID 12023963, 16052631, 16330715, 32296183]; Ngfr [BioGRID, HINT, HPRD; PMID 9626059, 10514511]; Plscr1 [HPRD, SPIKE; PMID 12023963, 16713569]; Psmc3 [HINT, HuRI, InnateDB, IntAct, Lit-BM-17; PMID 16969126, 33961781, 32296183, 26186194]; Qars1 [HuRI, IntAct; PMID 25416956, 32296183]; Smurf1 [HINT, Lit-BM-17; PMID 19937093, 23973329]; Tarbp2 [HPRD, SPIKE; PMID 12023963, 16189514]; Tbc1d7 [HuRI, IntAct; PMID 25416956, 27107012, 31515488, 32296183]; Tgfb1i1 [HPRD, IntAct, SPIKE; PMID 12023963, 16330715, 16713569]; Ticam1 [HPRD, InnateDB; PMID 16052631]; Tnfrsf4 [HPRD, InnateDB; PMID 15941918]; [this gene product] [BioGRID, DIP, HINT, HuRI, IntAct, NetPath; PMID 24311986, 23982741, 24419373, 29073066, 25416956, 27107012, 32296183, 12801526]; Traf6 [HPRD, InnateDB, Lit-BM-17; PMID 16052631, 25241761]; Trim37 [HPRD, SPIKE; PMID 11279055, 16713569]; Ube2i [HINT, HPRD, SPIKE; PMID 12023963, 16713569]; Ubl4a [HuRI, IntAct; PMID 25416956, 32296183]
10. Binding partners, no direction known: Ubl4b [HuRI, IntAct; PMID 25416956, 31515488, 32296183]; Usp7 [HPRD, SPIKE; PMID 11279055, 16713569]; Wwp2 [HuRI, IntAct; PMID 21516116, 25416956, 32296183]; Zfp113 [HuRI, IntAct; PMID 25416956, 32296183]

Target: Traf4
Identifier: Q61382
Protein name: TNF receptor-associated factor 4